Organism: Trachymyrmex septentrionalis. Proteins placed by automatic annotation (unreviewed entries).

Sub-pathway: malonyl-CoA from acetyl-CoA
Step 1 of 1: biotin carboxylase (EC 6.3.4.14); acetyl-CoA carboxylase (EC 6.4.1.2). Genes: ALC56_00886 (A0A195FW55)
  N(6)-biotinyl-L-lysyl-[protein] + hydrogencarbonate + ATP = N(6)-carboxybiotinyl-L-lysyl-[protein] + ADP + phosphate + H(+) [RHEA:13501]
  hydrogencarbonate + acetyl-CoA + ATP = malonyl-CoA + ADP + phosphate + H(+) [RHEA:11308]

Pathway: malonyl-CoA biosynthesis (lipid metabolism) in Trachymyrmex septentrionalis.
